MapMan bin: RNA processing > RNA surveillance > mRNA deadenylation-dependent decay > mRNA deadenylation > CCR4-NOT complex > component NOT2
Species: Micromonas commoda
Database: MapMan bin assignment (PLAZA 5.0)
Identifier: 16.4.2.1.2.4
Parent bin: RNA processing > RNA surveillance > mRNA deadenylation-dependent decay > mRNA deadenylation > CCR4-NOT complex

Genes assigned to this bin (1):
- MCO09G125
